DTDP-L-rhamnose biosynthesis in Blastococcus xanthinilyticus

Class: Carbohydrate biosynthesis. Proteins placed by automatic annotation (unreviewed entries).

Other members. Genes: BD833_107118 (A0A5S5CW15)
